L-arabinan degradation in Aspergillus turcosus

Class: Glycan metabolism. Proteins placed by automatic annotation (unreviewed entries).

Other members. Genes: CFD26_106950 (A0A229YFQ6), CFD26_105760 (A0A229YKL2), CFD26_102168 (A0A229Z0V7), CFD26_100325 (A0A397H931), CFD26_107289 (A0A397IG81), CFD26_103500 (A0A3R7F3G2), CFD26_102587 (A0A3R7FQV1), CFD26_109120 (A0A3R7I0H5), CFD26_104008 (A0A3R7IEZ1)
